Pathway: Pyrimidine metabolism - Penaeus chinensis (fleshy prawn)
KEGG pathway pchn00240
Organism: Penaeus chinensis (fleshy prawn) (Eukaryotes > Animals > other Arthropods > Crustaceans)
Genes are placed on KEGG's reference pathway by orthology. The organism may not use every step.
Class: Metabolism > Nucleotide metabolism

Pyrimidine degradation, uracil => beta-alanine, thymine => 3-aminoisobutanoate (module M00046, complete in this genome):
(1) Uracil <=> 5,6-Dihydrouracil. 5,6-Dihydrouracil + NADP+ <=> Uracil + NADPH + H+ (R00978, EC 1.3.1.2). Catalysed by dihydropyrimidine dehydrogenase (NADP+): su(r) (125047532).
(2) 5,6-Dihydrouracil <=> 3-Ureidopropionate. 5,6-Dihydrouracil + H2O <=> 3-Ureidopropionate (R02269, EC 3.5.2.2). Catalysed by dihydropyrimidinase: CRMP (125046049).
(3) 3-Ureidopropionate => beta-Alanine. 3-Ureidopropionate + H2O <=> beta-Alanine + CO2 + Ammonia (R00905, EC 3.5.1.6). Catalysed by beta-ureidopropionase: 125046600.
(4) New starting compound: Thymine <=> (R)-5,6-Dihydrothymine. (R)-5,6-Dihydrothymine + NADP+ <=> Thymine + NADPH + H+ (R01415, EC 1.3.1.2). Catalysed by dihydropyrimidine dehydrogenase (NADP+): su(r).
(5) (R)-5,6-Dihydrothymine <=> (R)-3-Ureidoisobutyrate. (R)-5,6-Dihydrothymine + H2O <=> (R)-3-Ureidoisobutyrate (R03055, EC 3.5.2.2). Catalysed by dihydropyrimidinase: CRMP.
(6) (R)-3-Ureidoisobutyrate => (R)-3-Amino-2-methylpropanoate. (R)-3-Ureidoisobutyrate + H2O <=> (R)-3-Amino-2-methylpropanoate + CO2 + Ammonia (R04666, EC 3.5.1.6). Catalysed by beta-ureidopropionase: 125046600.

Pyrimidine deoxyribonucleotide biosynthesis, UDP => dTTP (module M00938, complete in this genome):
(1) UDP => dUDP. dUDP + Thioredoxin disulfide + H2O <=> Thioredoxin + UDP (R02018, EC 1.17.4.1). Catalysed by ribonucleoside-diphosphate reductase subunit M1: RnrL (125044947); ribonucleoside-diphosphate reductase subunit M2: RnrS (125043592).
(2) dUDP <=> dUTP. ATP + dUDP <=> ADP + dUTP (R02331, EC 2.7.4.6). Catalysed by nucleoside-diphosphate kinase: nmdyn-D7 (125033376), awd (125039450), 125041447.
(3) dUTP => dUMP. dUTP + H2O <=> dUMP + Diphosphate (R02100, EC 3.6.1.23). Catalysed by dUTP diphosphatase: 125024787, 125024838, 125025994, 125034389, 125035205, 125035429.
(4) dUMP => dTMP. dUMP + 5,10-Methylenetetrahydrofolate <=> Dihydrofolate + dTMP (R02101, EC 2.1.1.45). Catalysed by thymidylate synthase: 125032801.
(5) dTMP => dTDP. ATP + dTMP <=> ADP + dTDP (R02094, EC 2.7.4.9). Catalysed by dTMP kinase: 125042610.
(6) dTDP <=> dTTP. ATP + dTDP <=> ADP + dTTP (R02093, EC 2.7.4.6). Catalysed by nucleoside-diphosphate kinase: nmdyn-D7, awd, 125041447.

Pyrimidine ribonucleotide biosynthesis, UMP => UDP/UTP,CDP/CTP (module M00052, complete in this genome):
(1) UMP <=> UDP. ATP + UMP <=> ADP + UDP (R00158, EC 2.7.4.14). Catalysed by UMP-CMP kinase: 125037799, Dak1 (125038210).
(2) UDP <=> UTP. ATP + UDP <=> ADP + UTP (R00156, EC 2.7.4.6). Catalysed by nucleoside-diphosphate kinase: nmdyn-D7, awd, 125041447.
(3) UTP => CTP. ATP + UTP + Ammonia <=> ADP + Orthophosphate + CTP (R00571, EC 6.3.4.2). Catalysed by CTP synthase: Ctps (125041423). Alternatively: ATP + UTP + L-Glutamine + H2O <=> ADP + Orthophosphate + CTP + L-Glutamate (R00573, EC 6.3.4.2). Catalysed by CTP synthase: Ctps.
(4) CTP <=> CDP. ATP + CDP <=> ADP + CTP (R00570, EC 2.7.4.6). Catalysed by nucleoside-diphosphate kinase: nmdyn-D7, awd, 125041447.

Deoxyribonucleotide biosynthesis, ADP/GDP/CDP/UDP => dATP/dGTP/dCTP/dUTP (module M00053, complete in this genome):
(1) ADP => dADP. dADP + Thioredoxin disulfide + H2O <=> Thioredoxin + ADP (R02017, EC 1.17.4.1). Catalysed by ribonucleoside-diphosphate reductase subunit M1: RnrL; ribonucleoside-diphosphate reductase subunit M2: RnrS.
(2) dADP => dATP. ATP + dADP <=> ADP + dATP (R01137, EC 2.7.4.6). Catalysed by nucleoside-diphosphate kinase: nmdyn-D7, awd, 125041447.
(3) New starting compound: GDP => dGDP. dGDP + Thioredoxin disulfide + H2O <=> GDP + Thioredoxin (R02019, EC 1.17.4.1). Catalysed by ribonucleoside-diphosphate reductase subunit M1: RnrL; ribonucleoside-diphosphate reductase subunit M2: RnrS.
(4) dGDP => dGTP. ATP + dGDP <=> ADP + dGTP (R01857, EC 2.7.4.6). Catalysed by nucleoside-diphosphate kinase: nmdyn-D7, awd, 125041447.
(5) New starting compound: CDP => dCDP. dCDP + Thioredoxin disulfide + H2O <=> Thioredoxin + CDP (R02024, EC 1.17.4.1). Catalysed by ribonucleoside-diphosphate reductase subunit M1: RnrL; ribonucleoside-diphosphate reductase subunit M2: RnrS.
(6) dCDP <=> dCTP. ATP + dCDP <=> ADP + dCTP (R02326, EC 2.7.4.6). Catalysed by nucleoside-diphosphate kinase: nmdyn-D7, awd, 125041447.
(7) New starting compound: UDP => dUDP. Reaction R02018 (RnrL, RnrS), as in step 1 of module M00938.
(8) dUDP <=> dUTP. Reaction R02331 (nmdyn-D7, awd, 125041447), as in step 2 of module M00938.

De novo pyrimidine biosynthesis, glutamine (+ PRPP) => UMP (module M00051, partly present):
(1) L-Glutamine => Carbamoyl phosphate. 2 ATP + L-Glutamine + HCO3- + H2O <=> 2 ADP + Orthophosphate + L-Glutamate + Carbamoyl phosphate (R00575, EC 6.3.5.5). Catalysed by carbamoyl-phosphate synthase / aspartate carbamoyltransferase / dihydroorotase: rudimentary (125029953).
(2) Carbamoyl phosphate => N-Carbamoyl-L-aspartate. Carbamoyl phosphate + L-Aspartate <=> Orthophosphate + N-Carbamoyl-L-aspartate (R01397, EC 2.1.3.2). Catalysed by carbamoyl-phosphate synthase / aspartate carbamoyltransferase / dihydroorotase: rudimentary.
(3) N-Carbamoyl-L-aspartate <=> (S)-Dihydroorotate. (S)-Dihydroorotate + H2O <=> N-Carbamoyl-L-aspartate (R01993, EC 3.5.2.3). Catalysed by carbamoyl-phosphate synthase / aspartate carbamoyltransferase / dihydroorotase: rudimentary.
(4) (S)-Dihydroorotate <=> Orotate. (S)-Dihydroorotate + Quinone <=> Orotate + Hydroquinone (R01868, EC 1.3.5.2). Catalysed by dihydroorotate dehydrogenase: Dhod (125025903), 125025956.
(5) Orotate + 5-Phospho-alpha-D-ribose 1-diphosphate <=> Orotidine 5'-phosphate. Orotidine 5'-phosphate + Diphosphate <=> Orotate + 5-Phospho-alpha-D-ribose 1-diphosphate (R01870, EC 2.4.2.10). Catalysed by uridine monophosphate synthetase: r-l (125046569).
(6) Orotidine 5'-phosphate => UMP. Orotidine 5'-phosphate <=> UMP + CO2 (R00965, EC 4.1.1.23). Catalysed by uridine monophosphate synthetase: r-l.

Further reactions:
UMP => Uridine. UMP + H2O <=> Uridine + Orthophosphate (R00963, EC 3.1.3.5). Catalysed by 5'-nucleotidase: Nt5b (125027914), 125044613.
Uridine => UMP. ATP + Uridine <=> ADP + UMP (R00964, EC 2.7.1.48). Catalysed by uridine kinase: Uck (125038893), l(2)k01209 (125042795).
Uracil <=> Pseudouridine 5'-phosphate. Uracil + D-Ribose 5-phosphate <=> Pseudouridine 5'-phosphate + H2O (R01055, EC 4.2.1.70). Catalysed by pseudouridylate synthase: 125037444.
Uridine => UMP. UTP + Uridine <=> UDP + UMP (R00967). Catalysed by uridine kinase: Uck, l(2)k01209.
Uridine => UMP. GTP + Uridine <=> GDP + UMP (R00968, EC 2.7.1.48). Catalysed by uridine kinase: Uck, l(2)k01209.
Uridine => UMP. ITP + Uridine <=> IDP + UMP (R00970). Catalysed by uridine kinase: Uck, l(2)k01209.
Uridine <=> Uracil. Uridine + Orthophosphate <=> Uracil + alpha-D-Ribose 1-phosphate (R01876, EC 2.4.2.3). Catalysed by uridine phosphorylase: 125032117.
Uridine => UMP. dGTP + Uridine <=> dGDP + UMP (R01880). Catalysed by uridine kinase: Uck, l(2)k01209.
Uridine => UMP. dTTP + Uridine <=> dTDP + UMP (R02097). Catalysed by uridine kinase: Uck, l(2)k01209.
Uridine => UMP. dCTP + Uridine <=> dCDP + UMP (R02327). Catalysed by uridine kinase: Uck, l(2)k01209.
Uridine => UMP. dUTP + Uridine <=> dUDP + UMP (R02332). Catalysed by uridine kinase: Uck, l(2)k01209.
UDP => UMP. UDP + H2O <=> UMP + Orthophosphate (R00155, EC 3.6.1.5, 3.6.1.6). Catalysed by apyrase: 125025655; ectonucleoside triphosphate diphosphohydrolase 5/6: 125046929; soluble calcium-activated nucleotidase 1: 125043799.
dUMP => dUDP. ATP + dUMP <=> ADP + dUDP (R02098, EC 2.7.4.9). Catalysed by dTMP kinase: 125042610.
dUMP => Deoxyuridine. dUMP + H2O <=> Deoxyuridine + Orthophosphate (R02102, EC 3.1.3.5, 3.1.3.89). Catalysed by 5'-nucleotidase: Nt5b, 125044613; 5'-deoxynucleotidase: 125033544.
Deoxyuridine => dUMP. ATP + Deoxyuridine <=> ADP + dUMP (R02099, EC 2.7.1.21). Catalysed by thymidine kinase: 125027019, 125027994, 125034743.
Deoxyuridine <=> Uracil. Deoxyuridine + Orthophosphate <=> Uracil + 2-Deoxy-D-ribose 1-phosphate (R02484, EC 2.4.2.3, 2.4.2.4). Catalysed by uridine phosphorylase: 125032117; thymidine phosphorylase: 125026326.
dTMP => Thymidine. dTMP + H2O <=> Thymidine + Orthophosphate (R01569, EC 3.1.3.5, 3.1.3.89). Catalysed by 5'-nucleotidase: Nt5b, 125044613; 5'-deoxynucleotidase: 125033544.
Thymidine => dTMP. ATP + Thymidine <=> ADP + dTMP (R01567, EC 2.7.1.21). Catalysed by thymidine kinase: 125027019, 125027994, 125034743.
Thymidine <=> Thymine + 2-Deoxy-D-ribose 1-phosphate. Thymidine + Orthophosphate <=> Thymine + 2-Deoxy-D-ribose 1-phosphate (R01570, EC 2.4.2.4). Catalysed by thymidine phosphorylase: 125026326.
dTDP => dTMP. dTDP + H2O <=> dTMP + Orthophosphate (R02092, EC 3.6.1.5). Catalysed by apyrase: 125025655.
dTTP => dTDP. dTTP + H2O <=> dTDP + Orthophosphate (R02095, EC 3.6.1.5). Catalysed by apyrase: 125025655.
dTTP => dTMP. dTTP + H2O <=> dTMP + Diphosphate (R11323, EC 3.6.1.9). Catalysed by ectonucleotide pyrophosphatase/phosphodiesterase family member 1/3: 125026369, 125033296, 125038178, 125040712.
UTP => UDP. UTP + H2O <=> UDP + Orthophosphate (R00159, EC 3.6.1.5). Catalysed by apyrase: 125025655.
UTP => UMP. UTP + H2O <=> UMP + Diphosphate (R00662, EC 3.6.1.9). Catalysed by ectonucleotide pyrophosphatase/phosphodiesterase family member 1/3: 125026369, 125033296, 125038178, 125040712.
CTP => CMP. CTP + H2O <=> CMP + Diphosphate (R00515, EC 3.6.1.9). Catalysed by ectonucleotide pyrophosphatase/phosphodiesterase family member 1/3: 125026369, 125033296, 125038178, 125040712.
Cytidine => CMP. ATP + Cytidine <=> ADP + CMP (R00513, EC 2.7.1.48). Catalysed by uridine kinase: Uck, l(2)k01209.
CMP => Cytidine. CMP + H2O <=> Cytidine + Orthophosphate (R00511, EC 3.1.3.5, 3.1.3.91). Catalysed by 5'-nucleotidase: Nt5b, 125044613; 7-methylguanosine nucleotidase: cN-IIIB (125044885).
Cytidine => CMP. UTP + Cytidine <=> UDP + CMP (R00516). Catalysed by uridine kinase: Uck, l(2)k01209.
CMP <=> CDP. ATP + CMP <=> ADP + CDP (R00512, EC 2.7.4.14). Catalysed by UMP-CMP kinase: 125037799, Dak1.
CDP => CMP. CDP + H2O <=> CMP + Orthophosphate (R00514, EC 3.6.1.5). Catalysed by apyrase: 125025655.
dCTP => dCMP. dCTP + H2O <=> dCMP + Diphosphate (R01668, EC 3.6.1.12). Catalysed by dCTP diphosphatase: 125033989.
dCMP => Deoxycytidine. dCMP + H2O <=> Deoxycytidine + Orthophosphate (R01664, EC 3.1.3.5, 3.1.3.89). Catalysed by 5'-nucleotidase: Nt5b, 125044613; 5'-deoxynucleotidase: 125033544.
dCMP <=> dCDP. ATP + dCMP <=> ADP + dCDP (R01665, EC 2.7.4.14). Catalysed by UMP-CMP kinase: 125037799, Dak1.
2'-Deoxy-5-hydroxymethylcytidine-5'-diphosphate => 2'-Deoxy-5-hydroxymethylcytidine-5'-triphosphate. 2'-Deoxy-5-hydroxymethylcytidine-5'-diphosphate + ATP <=> 2'-Deoxy-5-hydroxymethylcytidine-5'-triphosphate + ADP (R00139, EC 2.7.4.6). Catalysed by nucleoside-diphosphate kinase: nmdyn-D7, awd, 125041447.
Deoxycytidine => Deoxyuridine. Deoxycytidine + H2O <=> Deoxyuridine + Ammonia (R02485, EC 3.5.4.5). Catalysed by cytidine deaminase: 125048409.
Cytidine => CMP. GTP + Cytidine <=> GDP + CMP (R00517, EC 2.7.1.48). Catalysed by uridine kinase: Uck, l(2)k01209.
Cytidine => CMP. dATP + Cytidine <=> dADP + CMP (R01548). Catalysed by uridine kinase: Uck, l(2)k01209.
Cytidine => Uridine. Cytidine + H2O <=> Uridine + Ammonia (R01878, EC 3.5.4.5). Catalysed by cytidine deaminase: 125048409.
Cytidine => CMP. dGTP + Cytidine <=> dGDP + CMP (R02091). Catalysed by uridine kinase: Uck, l(2)k01209.
Cytidine => CMP. dCTP + Cytidine <=> dCDP + CMP (R02371). Catalysed by uridine kinase: Uck, l(2)k01209.
Cytidine => CMP. dUTP + Cytidine <=> dUDP + CMP (R02372). Catalysed by uridine kinase: Uck, l(2)k01209.
CTP => CDP. CTP + H2O <=> CDP + Orthophosphate (R00569, EC 3.6.1.5). Catalysed by apyrase: 125025655.
Pseudouridine => Pseudouridine 5'-phosphate. ATP + Pseudouridine <=> ADP + Pseudouridine 5'-phosphate (R03315, EC 2.7.1.83). Catalysed by pseudouridylate synthase / pseudouridine kinase: 125037444.

Compounds on the reference map, across all species:
UDP; DNA; RNA; CMP; CTP; L-Glutamine; UTP; Urea; beta-Alanine; UMP; Uracil; CDP; 5-Phospho-alpha-D-ribose 1-diphosphate; Carbamoyl phosphate; Thymine; Thymidine; 3-Oxopropanoate; dCMP; Orotate; Uridine; (S)-Dihydroorotate; dTDP; dTMP; dUMP; Cytosine; Malonate; 5,6-Dihydrouracil; N-Carbamoyl-L-aspartate; dCTP; dTTP; dUTP; Cytidine; Deoxyuridine; 2-Deoxy-D-ribose 1-phosphate; dCDP; Barbiturate; Deoxycytidine; 3',5'-Cyclic CMP; 3-Hydroxypropanoate; Orotidine 5'-phosphate; Pseudouridine 5'-phosphate; (R)-3-Amino-2-methylpropanoate; dUDP; 3'-UMP; Carbamate; Pseudouridine; Methylmalonate; 2',3'-Cyclic CMP; 2',3'-Cyclic UMP; 5-Methylcytosine; 3-Ureidopropionate; 5-Hydroxymethyldeoxycytidylate; 5-Methylbarbiturate; 3'-CMP; P1,P4-Bis(5'-uridyl) tetraphosphate; 2'-Deoxy-5-hydroxymethylcytidine-5'-diphosphate; 2'-Deoxy-5-hydroxymethylcytidine-5'-triphosphate; 3-Oxo-3-ureidopropanoate; (Z)-3-Ureidoacrylate peracid; (Z)-3-Peroxyaminoacrylate; Aminoacrylate; Ureidoacrylate; 3-Oxo-3-ureidoisobutyrate; (R)-5,6-Dihydrothymine; (R)-3-Ureidoisobutyrate; 3',5'-Cyclic UMP

Modules complete in this genome:
Pyrimidine degradation, uracil => beta-alanine, thymine => 3-aminoisobutanoate (M00046)
Pyrimidine ribonucleotide biosynthesis, UMP => UDP/UTP,CDP/CTP (M00052)
Deoxyribonucleotide biosynthesis, ADP/GDP/CDP/UDP => dATP/dGTP/dCTP/dUTP (M00053)
Pyrimidine deoxyribonucleotide biosynthesis, UDP => dTTP (M00938)

Related pathways:
Pentose phosphate pathway; Arginine biosynthesis; Alanine, aspartate and glutamate metabolism; Valine, leucine and isoleucine degradation; beta-Alanine metabolism
